Pathway: Carbon fixation in photosynthetic organisms - Streptomyces tsukubensis
KEGG pathway stsu00710
Organism: Streptomyces tsukubensis (Prokaryotes > Bacteria > Actinomycetota > Streptomyces)
Projected from a reference pathway through KEGG orthologs, so not all of it need apply to this organism.
Only part of this genome's gene assignments is listed here.
Class: Metabolism > Energy metabolism

## Reactions
  D-Fructose 1,6-bisphosphate => D-Fructose 6-phosphate. D-Fructose 1,6-bisphosphate + H2O <=> D-Fructose 6-phosphate + Orthophosphate (R00762, EC 3.1.3.11). Catalysed by fructose-1,6-bisphosphatase II: B7R87_22285.
  D-Fructose 6-phosphate + D-Glyceraldehyde 3-phosphate <=> D-Erythrose 4-phosphate + D-Xylulose 5-phosphate (R01067, EC 2.2.1.1). Catalysed by transketolase: B7R87_02950.
  Sedoheptulose 7-phosphate + D-Glyceraldehyde 3-phosphate <=> D-Ribose 5-phosphate + D-Xylulose 5-phosphate (R01641, EC 2.2.1.1). Catalysed by transketolase: B7R87_02950.
  Oxaloacetate => (S)-Malate. (S)-Malate + NAD+ <=> Oxaloacetate + NADH + H+ (R00342, EC 1.1.1.37). Catalysed by malate dehydrogenase: B7R87_20945.
